# Viral life cycle - HIV-1 - Aureibacter tunicatorum
KEGG pathway atk03250
Organism: Aureibacter tunicatorum (Prokaryotes > Bacteria > Bacteroidota > Aureibacter)
The steps and any description are KEGG's general ones. This genome's genes are matched to them by orthology.
Class: Genetic Information Processing > Information processing in viruses

Genes
  AUTU_10630: hypothetical protein [K03767; EC 5.2.1.8]
